Pathway: Vancomycin resistance - Collimonas pratensis
KEGG pathway cpra01502
Organism: Collimonas pratensis (Prokaryotes > Bacteria > Betaproteobacteria > Collimonas)
Projected from a reference pathway through KEGG orthologs, so not all of it need apply to this organism.
Class: Human Diseases > Drug resistance: antimicrobial

[Genes]
  CPter91_4912: D-alanine--D-alanine ligase family protein [K01921; EC 6.3.2.4]
  alr (CPter91_3159): alanine racemase [K01775; EC 5.1.1.1]
  alr (CPter91_5268): alanine racemase [K01775; EC 5.1.1.1]
  murF (CPter91_4918): UDP-N-acetylmuramoyl-tripeptide--D-alanyl-D-alanine ligase family protein [K01929; EC 6.3.2.10]
  mraY (CPter91_4917): phospho-N-acetylmuramoyl-pentapeptide-transferase [K01000; EC 2.7.8.13]
  murG (CPter91_4914): undecaprenyldiphospho-muramoylpentapeptide beta-N-acetylglucosaminyltransferase [K02563; EC 2.4.1.227]
